# Ndufa3
Organism: Mus musculus (translated from human by orthology)
Identifier: Q9CQ91
Protein name: NADH dehydrogenase [ubiquinone] 1 alpha subcomplex subunit 3

Regulation collected from pathway and interaction resources:
1. Binding partners, no direction known: Mmgt1 [HINT, HuRI, IntAct; PMID 35271311, 32296183]